Malonyl-CoA biosynthesis in Aspergillus cristatus

Class: Lipid metabolism. Proteins placed by automatic annotation (unreviewed entries).

Sub-pathway: malonyl-CoA from acetyl-CoA
Step 1 of 1: biotin carboxylase (EC 6.3.4.14); acetyl-CoA carboxylase (EC 6.4.1.2). Genes: SI65_03668 (A0A1E3BI27)
  N(6)-biotinyl-L-lysyl-[protein] + hydrogencarbonate + ATP = N(6)-carboxybiotinyl-L-lysyl-[protein] + ADP + phosphate + H(+) [RHEA:13501]
  hydrogencarbonate + acetyl-CoA + ATP = malonyl-CoA + ADP + phosphate + H(+) [RHEA:11308]
